Pathway: Starch and sucrose metabolism - Mycolicibacter minnesotensis
KEGG pathway mmin00500
Organism: Mycolicibacter minnesotensis (Prokaryotes > Bacteria > Actinomycetota > Mycolicibacter)
Projected from a reference pathway through KEGG orthologs, so not all of it need apply to this organism.
Class: Metabolism > Carbohydrate metabolism

Glycogen biosynthesis, glucose-1P => glycogen/starch (module M00854, complete in this genome)
1) D-Glucose 1-phosphate => UDP-glucose. UTP + D-Glucose 1-phosphate <=> Diphosphate + UDP-glucose (R00289, EC 2.7.7.9). Catalysed by UTP--glucose-1-phosphate uridylyltransferase: galU (MMIN_25740).
2) UDP-glucose => Amylose. UDP-glucose + Amylose <=> UDP + Amylose (R00292, EC 2.4.1.11). Catalysed by glycogen synthase: MMIN_04530.
3) From the substrate of step 1: D-Glucose 1-phosphate => ADP-glucose. ATP + D-Glucose 1-phosphate <=> Diphosphate + ADP-glucose (R00948, EC 2.7.7.27). Catalysed by glucose-1-phosphate adenylyltransferase: glgC (MMIN_28180).
4) ADP-glucose => Amylose. Reaction R02421. No gene is listed for this step.
5) Amylose <=> Starch (R02110, EC 2.4.1.18). Catalysed by 1,4-alpha-glucan branching enzyme: glgB (MMIN_29260); 1,4-alpha-glucan branching enzyme: MMIN_04520.

Trehalose biosynthesis, D-glucose-1P => trehalose (module M00565, partly present)
1) D-Glucose 1-phosphate => ADP-glucose. Reaction R00948 (glgC), as in step 3 of module M00854.
2) ADP-glucose => Amylose. Reaction R02421. No gene is listed for this step.
3) Amylose => Starch. Reaction R02110 (glgB, MMIN_04520), as in step 5 of module M00854.
4) Starch => Maltodextrin. Starch + n H2O <=> (n+1) Maltodextrin (R11261, EC 3.2.1.68). Catalysed by isoamylase: glgX (MMIN_37750).
5) Maltodextrin <=> 1-alpha-D-[(1->4)-alpha-D-Glucosyl](n-1)-alpha-D-glucopyranoside (R01824, EC 5.4.99.15). Catalysed by (1->4)-alpha-D-glucan 1-alpha-D-glucosylmutase: treY (MMIN_37760).
6) 1-alpha-D-[(1->4)-alpha-D-Glucosyl](n-1)-alpha-D-glucopyranoside => alpha,alpha-Trehalose. Reaction R11256. No gene is listed for this step.

Further reactions
* Starch => D-Glucose 1-phosphate. Starch + Orthophosphate <=> Amylose + D-Glucose 1-phosphate (R02111, EC 2.4.1.1). Catalysed by glycogen phosphorylase: glgP (MMIN_29280).
* D-Glucose => D-Glucose 6-phosphate. ATP + D-Glucose <=> ADP + D-Glucose 6-phosphate (R00299, EC 2.7.1.2). Catalysed by glucokinase: MMIN_23390.
* alpha,alpha-Trehalose => D-Glucose. alpha,alpha-Trehalose + H2O <=> 2 D-Glucose (R00010, EC 3.2.1.28). Catalysed by alpha,alpha-trehalase: MMIN_31040.
* D-Glucose 6-phosphate <=> D-Fructose 6-phosphate (R00771, EC 5.3.1.9). Catalysed by glucose-6-phosphate isomerase: pgi (MMIN_25190).
* UDP-glucose + D-Glucose 6-phosphate => alpha,alpha'-Trehalose 6-phosphate. UDP-glucose + alpha-D-Glucose 6-phosphate <=> UDP + alpha,alpha'-Trehalose 6-phosphate (R02737, EC 2.4.1.15). Catalysed by trehalose 6-phosphate synthase: otsA (MMIN_11540).
* alpha,alpha'-Trehalose 6-phosphate => alpha,alpha-Trehalose. alpha,alpha'-Trehalose 6-phosphate + H2O <=> alpha,alpha-Trehalose + Orthophosphate (R02778, EC 3.1.3.12). Catalysed by trehalose 6-phosphate phosphatase: otsB (MMIN_08970).
* D-Glucose 1-phosphate + ADP-glucose => alpha-Maltose 1-phosphate. ADP-glucose + D-Glucose 1-phosphate <=> ADP + alpha-Maltose 1-phosphate (R11530, EC 2.4.1.342). Catalysed by alpha-maltose-1-phosphate synthase: MMIN_28170.
* alpha-Maltose 1-phosphate => Amylose. alpha-Maltose 1-phosphate + Amylose(n) <=> Orthophosphate + Amylose(n+2) (R09994, EC 2.4.99.16). Catalysed by starch synthase (maltosyl-transferring): glgE (MMIN_29270).
* Cellulose => Cellodextrin. Cellulose + H2O <=> Cellulose + Cellodextrin (R11307, EC 3.2.1.4). Catalysed by endoglucanase: celA1 (MMIN_03510).
* Cellodextrin <=> Cellobiose (R11308, EC 3.2.1.4). Catalysed by endoglucanase: celA1.
* Starch <=> Dextrin + Maltose (R02112, EC 3.2.1.1). Catalysed by maltose alpha-D-glucosyltransferase / alpha-amylase: treS (MMIN_12580).
* Maltose => D-Glucose. Maltose + H2O <=> 2 D-Glucose (R00028, EC 3.2.1.20). Catalysed by alpha-glucosidase: aglA (MMIN_30310).
* Maltose <=> alpha,alpha-Trehalose (R01557, EC 5.4.99.16). Catalysed by maltose alpha-D-glucosyltransferase / alpha-amylase: treS.
* Maltose => alpha-Maltose 1-phosphate. ATP + Maltose <=> ADP + alpha-Maltose 1-phosphate (R09945, EC 2.7.1.175). Catalysed by maltokinase: mak (MMIN_12590).
* Maltodextrin => Maltose. Maltodextrin + H2O <=> Maltose (R11262, EC 3.2.1.1). Catalysed by maltose alpha-D-glucosyltransferase / alpha-amylase: treS.
* Sucrose => D-Glucose + D-Fructose. Sucrose + H2O <=> D-Fructose + D-Glucose (R00801, EC 3.2.1.20). Catalysed by alpha-glucosidase: aglA.

Modules complete in this genome
* Glycogen biosynthesis, glucose-1P => glycogen/starch (M00854)
